IMP biosynthesis via salvage pathway in Weissella diestrammenae

Class: Purine metabolism. Proteins placed by automatic annotation (unreviewed entries).

Sub-pathway: IMP from hypoxanthine
Step 1 of 1: hypoxanthine phosphoribosyltransferase (EC 2.4.2.8). Genes: hpt (H9L19_03995, A0A7G9T7K6)
  IMP + diphosphate = hypoxanthine + 5-phospho-alpha-D-ribose 1-diphosphate [RHEA:17973]
  GMP + diphosphate = guanine + 5-phospho-alpha-D-ribose 1-diphosphate [RHEA:25424]
Step 1 of 1: hypoxanthine phosphoribosyltransferase (EC 2.4.2.8). Genes: hpt (H9L19_05095, A0A7G9T3W6)
  GMP + diphosphate = guanine + 5-phospho-alpha-D-ribose 1-diphosphate [RHEA:25424]
  IMP + diphosphate = hypoxanthine + 5-phospho-alpha-D-ribose 1-diphosphate [RHEA:17973]
